# MYB63 targets

Organism: Arabidopsis thaliana
Source: PlantRegMap
Method: promoter scan with the factor's binding motif, no further support

Genes with the motif in their promoter (686):
AT1G53780, ARFB1B, TAS2, LpxC4, AT1G37162, AT1G64355, WTF9, AT4G15020, AT3G14840, RCP1, AT4G38790, AT4G25580, AT5G22794, AT4G16380, AT1G36992, AT3G01850, AT1G09490, PNC1, TBL36, GER2, RABG3c, ABCG21, AT5G48640, CLH2, PP2A-2,
AT3G29638, AT5G17100, AT2G05540, RLP27, AT1G70990, GAPC2, SAG13, AT1G20680, MIR828, PD1, AT1G09500, AT2G47370, ATMG00730, AT5G24000, GSH2, PRA1.G2, AT4G29020, AT5G08760, MMZ1, AT3G17410, AT2G06845, AT5G53990, AT3G43682, AT3G26630, AT2G30430,
emb1211, AT3G09720, AT4G22110, AT4G34215, AT3G11580, AT1G52070, AT5G53770, AT1G22067, AT1G75190, PRP39-2, AT5G57181, AT5G14150, bZIP70, AT1G47660, AT2G10931, MSH3, AT4G36460, AT1G56020, AT5G52975, AT4G13360, AT1G23965, AT5G06330, AT4G38781, GLN1.3, RLP36,
AT2G48160, AT1G13640, AT4G05090, AT2G27580, PyrD, AT1G60720, AT1G04300, GSTF12, AT1G75160, AT2G29510, APR2, AT3G50210, AT2G27660, RLP41, AT3G45770, AT2G35850, AT1G02030, AT4G27450, AT1G68080, AT2G29920, TSA1, AT4G15960, AT2G29850, AT1G63960, CYP71A27,
AT1G66510, AT3G07710, AT1G33790, AT4G13630, SAC8, UNE18, SKD1, AT2G09840, CSLE1, SAPX, AT1G07760, AT2G25360, AT5G41690, AT5G48440, OMTF3, AT1G68680, AT2G32430, ACLA-3, AT1G31380, AT1G68185, AT5G37650, AT5G49350, AT3G27520, AT1G75150, AOP3,
GXM2, FKF1, AT5G47250, NTT1, AT1G16650, AT3G49900, AT4G24780, AT3G27570, FD3, PUM19, AT4G18340, AT2G32320, PRK1, CBR, RD28, AT5G20200, AT1G74060, AT2G13272, AT1G31935, AT2G44330, AT4G16080, PPME1, AT4G20100, ADC1, DSK2,
AT1G09575, AT1G80320, AT1G28610, AT3G27270, BZIP27, ICU2, RAT5, PEPKR1, AT4G38670, AT1G78990, AT5G13400, AT5G54148, ATB2, AT1G15175, VSR7, AT4G11385, ddf2, AT3G63020, AT1G67530, CIPK4, AT5G46670, AT5G56220, AT1G62000, AT4G11390, PP2-B5,
UBC8, AT3G52765, AT1G75400, PUM18, AT4G33690, AtMT4a, AT1G21475, AT1G36675, AT3G12900, SUVR2, AT1G36280, ESE3, RKF2, EMB2820, CRF1, UGT74D1, AT3G27884, PGAZAT, AT2G35612, SK2, PHT2;1, AT5G58340, AT3G17680, PUB13, AT4G15010,
AT1G02190, AT4G22305, AT5G66005, BGLU29, AT3G04220, AT3G41768, CSR1, FADA, AT4G26385, AT3G23570, STZ, AAT1, VTE1, AT1G68650, AT2G20784, ASB1, AT5G42830, SDRB, AT1G28090, AT2G30550, TSB2, GSTU20, AT3G58210, AT4G03940, NRT1.6,
FAD3, AT5G59000, AT2G05220, AT3G10060, AT2G13440, AT2G42370, AT5G26670, AT4G33380, AT3G48180, UGT71C3, IMPA-7, G6PD3, TED6, BGLU6, AT5G51680, AT4G15710, AT4G35725, AT2G40008, AT4G00300, CYP71B13, AT5G51580, AT3G21781, AT2G33051, WAK5, AT5G48775,
ACS5, AT4G29610, AT1G26690, ZWI, AT1G17744, AT1G75180, AT3G43290, AT2G33430, STE14A, REF4, AT3G26370, AT2G43500, LTPG2, AT4G13505, STY46, HOS1, TRZ3, MIR165a, FER3, PUP8, AT3G60340, AT5G35604, AT1G29700, AT2G10557, AT5G10750,
AT1G78995, AT1G12650, AT4G18660, NUDT16, UGT71C4, SUC6, AT3G49480, VTC5, AT4G19870, AT4G22310, AT2G44065, HK3, MDH, AT4G00305, AT5G06360, SHM1, AT3G16820, TRP1, RNR2A, AT3G53065, NP3, AT4G27190, AT1G47480, AT2G32090, CRF7,
AT5G36230, AT4G27570, SRO5, ATAF1, SDH2-3, GHS1, AT4G05631, PROPEP5, AT4G17930, AT4G00695, AT4G27790, AT3G44450, AT5G48760, AT1G63560, AT3G09730, AT5G24810, PGSIP1, AT1G08040, HDG9, DHNAT1, AT5G25930, BIN4, SPL7, bZIP58, GH9B5,
AT1G51860, AT4G25550, AT1G66500, ST4B, ADT6, AT3G10845, AT3G18330, AT5G35380, AT3G18535, LPLAT1, AT1G35375, AT2G11626, AT2G39690, AT3G60560, AT4G17620, AT5G14035, AT4G20325, AT2G21340, SOS4, 4CL2, AT5G42250, AT5G63820, GIK, PLAT1, AT3G09080,
AT1G35220, AT3G54802, WRKY27, RBOHD, AT5G26220, BBX18, GA3OX1, DGL1, AT1G33080, TRX1, AT1G60680, AT1G66000, ATRX, AT1G15180, AT2G45930, AT1G76550, AT5G10160, ORC3, TPPD, HHP3, TPP2, LP1, SOFL2, VGDH2, AT5G05910,
SIP1A, BOP2, AT5G12920, AT5G37980, TCP3, AT2G02840, CRK34, AT1G54890, AT4G38940, AT5G35660, AT3G58770, AT5G54990, CYP86B1, AT5G47260, AT4G35210, AT4G16215, AT3G26922, AT3G57440, AT3G51135, AT1G61330, AT2G32280, AT4G28330, AT2G23790, HSFA3, AT4G19270,
AT2G41930, AT2G45940, AT1G13720, CDPK1, PEN1, AT3G48960, TPX1, AT3G28216, AT2G29210, AT3G49790, U1A, KUP11, PSP, NAC006, MAC3B, AT5G15120, RBOHA, ELIP2, RLF, RIP3, TPP, WRKY46, AT5G59845, NRPB8B, CRT1b,
PDF2, AT5G35300, AT1G22440, AT5G01849, AT5G44630, AT4G39530, AT3G50250, AT3G47850, AT1G02260, ATP-PRT2, SUC2, AT1G67856, PUP3, AT5G35970, AT1G29530, AT2G14255, GLT1, AT1G54200, KCS7, GLA1, AT5G22200, AT5G63065, AT2G19750, ATG2, KT2,
AT4G32390, TRANS11, PEPR1, AT1G12211, AT5G17530, MEE18, AT4G33370, AT1G66430, AT2G07721, ACS9, AT1G09470, HMT2, AT4G26880, AGD2, OPT2, AT1G11785, AT1G23250, FMO GS-OX3, AT1G68440, AT3G15970, AT1G29710, AT2G25520, AT5G16740, AT2G43210, WRKY66,
AT1G69910, PDS1, HB18, AT2G39805, sks9, CNGC16, BCE2, AT4G32670, ABCB20, FUT3, AT4G16830, AT4G10720, PAB8, AT4G17480, AT5G14160, GSTF10, AT3G32896, AT3G43550, AT3G22620, AT5G10920, UAP56b, AT1G06000, LBD20, AT2G18750, AT1G70430,
ZAT, AT4G25930, AT4G39580, PIE1, AT1G02180, G6PD4, WRKY67, A/N-InvC, AT1G72070, SUC8, AT2G40925, PGM, AT5G42860, MTO3, GLP5, FAD7, AT3G57620, AT5G25420, AT1G08160, bZIP6, AT1G37000, AT3G52220, AT3G11165, AT1G72350, EDA1,
AT2G04790, CNGC19, STS, CBL9, AT5G63480, LpxC1, AT3G20898, OMR1, MLO13, AT1G73110, PYD1, TCP8, AT3G19000, AT5G29070, MLS, PTAC4, AT1G72810, AT3G32905, ACYB-2, AT3G20710, CARA, AT3G44220, WRKY29, SHR, AT1G66720,
PPX1, AT3G54780, CP12-3, AT4G13110, AT4G38780, AT1G17270, CYP71A28, AT4G17765, CYSC1, AT4G17920, AT1G55000, AT5G01780, BIO1, HKL3, AT3G22121, ULI3, AT1G34070, AT3G43280, AT1G04430, SHS1, AT5G45650, SUVR1, AT1G27240, AT4G25030, AT1G66780,
LWD2, AT1G19086, UPM1, NF-YC4, AT5G40847, CM1, NRT2.3, SMT1, CRF9, AT5G07400, AT2G02835, RALF23, GGPS2, AT2G36881, AT3G57480, CB5-D, AT5G57310, AT4G07408, AT3G06660, LpxC5, AT5G14011, AT3G27600, AT1G20270, AT1G61430, AT5G50020,
AT2G36500, AT2G01554, cPT9, AT4G02910, ATG8F, AT4G26390, AT1G29760, AT3G45730, AT4G23760, LOS2, ATGA2OX3, PUR ALPHA-1, AT5G66053, LCR12, AT1G52620, RTFL21, AT1G43310, AT4G25090, TCP2, AT2G25530, AT3G11950, PEPR2, AT4G05080, AT1G62333, AT5G17340,
AT1G25370, AT4G19150, Phox4, AT3G29080, ILL5, LPR1, AT5G45180, AT4G27020, AT3G43910, RLP38, AT1G20220, AT5G23820, KTI1, CYP705A1, AT5G17523, GSA1, AT1G62181, AT1G24560, LYM1, AT1G44191, AT5G44760, RALFL5, AT3G41761, FTSH1, AT1G23650,
Pnsl5, AT1G51870, AT1G71170, NFU1, AT4G28920, AT5G23920, BZO1, AT2G01010, AT3G53810, AT1G05562, AT3G09085, AT1G68070, AT5G01870, AT3G17490, AT2G26120, AT1G60525, AT1G16350, AT2G43745, ATKDSA2, PMSR2, AT1G79190, APK2B, UGT87A2, DEL2, TIP2;2,
AT5G67455, SRG1, AT1G51990, AT1G22065, CXE12, CXE18, AT3G42728, cpHsc70-2, AT2G03370, G6PD6, AT3G52110

Transcription factor gene: AT1G79180
Family: MYB
Product: myb domain protein 63
